A KEGG organism pathway
Organism: Pseudomonas kielensis (Prokaryotes > Bacteria > other Gammaproteobacteria > Pseudomonas)
Genes are placed on KEGG's reference pathway by orthology. The organism may not use every step.

[Reaction sequence 1 (genes listed for only part of it)]
(1) GTP => Formamidopyrimidine nucleoside triphosphate. GTP + H2O <=> Formamidopyrimidine nucleoside triphosphate (R00428, EC 3.5.4.16). Catalysed by GTP cyclohydrolase IA: folE (Q1W70_05780), folE (Q1W70_17660), folE (Q1W70_23215); GTP cyclohydrolase IB: folE2 (Q1W70_10535).
(2) Formamidopyrimidine nucleoside triphosphate => 2,5-Diaminopyrimidine nucleoside triphosphate. Formamidopyrimidine nucleoside triphosphate + H2O <=> 2,5-Diaminopyrimidine nucleoside triphosphate + Formate (R05046, EC 3.5.4.16). Catalysed by GTP cyclohydrolase IA: folE; GTP cyclohydrolase IB: folE2.
(3) 2,5-Diaminopyrimidine nucleoside triphosphate <=> 2,5-Diamino-6-(5'-triphosphoryl-3',4'-trihydroxy-2'-oxopentyl)-amino-4-oxopyrimidine (R05048, EC 3.5.4.16). Catalysed by GTP cyclohydrolase IA: folE; GTP cyclohydrolase IB: folE2.
(4) 2,5-Diamino-6-(5'-triphosphoryl-3',4'-trihydroxy-2'-oxopentyl)-amino-4-oxopyrimidine => 7,8-Dihydroneopterin 3'-triphosphate. 7,8-Dihydroneopterin 3'-triphosphate + H2O <=> 2,5-Diamino-6-(5'-triphosphoryl-3',4'-trihydroxy-2'-oxopentyl)-amino-4-oxopyrimidine (R04639, EC 3.5.4.16). Catalysed by GTP cyclohydrolase IA: folE; GTP cyclohydrolase IB: folE2.
(5) 7,8-Dihydroneopterin 3'-triphosphate => Dihydroneopterin phosphate. Reaction R04638. No gene is listed for this step.
(6) Dihydroneopterin phosphate => 7,8-Dihydroneopterin. Reaction R04621. No gene is listed for this step.
- Alternative to steps 5-6: 7,8-Dihydroneopterin 3'-triphosphate => 7,8-Dihydroneopterin. 7,8-Dihydroneopterin 3'-triphosphate + 3 H2O <=> 7,8-Dihydroneopterin + 3 Orthophosphate (R04620, EC 3.1.3.1). Catalysed by alkaline phosphatase D: Q1W70_08000, family.
(7) 7,8-Dihydroneopterin => 6-(Hydroxymethyl)-7,8-dihydropterin. 7,8-Dihydroneopterin <=> Glycolaldehyde + 6-(Hydroxymethyl)-7,8-dihydropterin (R03504, EC 4.1.2.25). Catalysed by 7,8-dihydroneopterin aldolase/epimerase/oxygenase: folB (Q1W70_12795).
(8) 6-(Hydroxymethyl)-7,8-dihydropterin => 6-Hydroxymethyl-7,8-dihydropterin diphosphate. ATP + 6-(Hydroxymethyl)-7,8-dihydropterin <=> AMP + 6-Hydroxymethyl-7,8-dihydropterin diphosphate (R03503, EC 2.7.6.3). Catalysed by 2-amino-4-hydroxy-6-hydroxymethyldihydropteridine diphosphokinase: folK (Q1W70_12800), folK (Q1W70_14335).
(9) From the product of step 7: 6-(Hydroxymethyl)-7,8-dihydropterin => Dihydropteroate. 6-(Hydroxymethyl)-7,8-dihydropterin + 4-Aminobenzoate <=> Dihydropteroate + H2O (R03066, EC 2.5.1.15). Catalysed by dihydropteroate synthase: folP (Q1W70_06345).
(10) From the product of step 8: 6-Hydroxymethyl-7,8-dihydropterin diphosphate => Dihydropteroate. 6-Hydroxymethyl-7,8-dihydropterin diphosphate + 4-Aminobenzoate <=> Diphosphate + Dihydropteroate (R03067, EC 2.5.1.15). Catalysed by dihydropteroate synthase: folP.
(11) Dihydropteroate => Dihydrofolate. ATP + Dihydropteroate + L-Glutamate <=> ADP + Orthophosphate + Dihydrofolate (R02237, EC 6.3.2.12, 6.3.2.17). Catalysed by dihydrofolate synthase / folylpolyglutamate synthase: folC (Q1W70_20250).
(12) Dihydrofolate <=> Tetrahydrofolate. Tetrahydrofolate + NAD+ <=> Dihydrofolate + NADH + H+ (R00936, EC 1.5.1.3). Catalysed by dihydrofolate reductase: Q1W70_11750; dihydromonapterin reductase / dihydrofolate reductase: folM (Q1W70_05775). Alternatively: Tetrahydrofolate + NADP+ <=> Dihydrofolate + NADPH + H+ (R00939, EC 1.5.1.3). Catalysed by dihydrofolate reductase: Q1W70_11750; dihydromonapterin reductase / dihydrofolate reductase: folM.

[Reaction sequence 2]
(1) GTP => Formamidopyrimidine nucleoside triphosphate. Reaction R00428 (folE, folE2), as in step 1 of reaction sequence 1.
(2) Formamidopyrimidine nucleoside triphosphate => 2,5-Diaminopyrimidine nucleoside triphosphate. Reaction R05046 (folE, folE2), as in step 2 of reaction sequence 1.
(3) 2,5-Diaminopyrimidine nucleoside triphosphate => 2,5-Diamino-6-(5'-triphosphoryl-3',4'-trihydroxy-2'-oxopentyl)-amino-4-oxopyrimidine. Reaction R05048 (folE, folE2), as in step 3 of reaction sequence 1.
(4) 2,5-Diamino-6-(5'-triphosphoryl-3',4'-trihydroxy-2'-oxopentyl)-amino-4-oxopyrimidine => 7,8-Dihydroneopterin 3'-triphosphate. Reaction R04639 (folE, folE2), as in step 4 of reaction sequence 1.
(5) 7,8-Dihydroneopterin 3'-triphosphate => 6-Carboxy-5,6,7,8-tetrahydropterin. 7,8-Dihydroneopterin 3'-triphosphate + H2O <=> 6-Carboxy-5,6,7,8-tetrahydropterin + Acetaldehyde + Triphosphate (R09959, EC 4.1.2.50). Catalysed by 6-pyruvoyltetrahydropterin/6-carboxytetrahydropterin synthase: queD (Q1W70_00140), queD (Q1W70_01895).
(6) 6-Carboxy-5,6,7,8-tetrahydropterin => 7-Carboxy-7-carbaguanine. 6-Carboxy-5,6,7,8-tetrahydropterin <=> 7-Carboxy-7-carbaguanine + Ammonia (R10002, EC 4.3.99.3). Catalysed by 7-carboxy-7-deazaguanine synthase: queE (Q1W70_00190), queE (Q1W70_16545).
(7) 7-Carboxy-7-carbaguanine => 7-Cyano-7-carbaguanine. 2 ATP + Ammonia + 7-Carboxy-7-carbaguanine <=> 2 AMP + 2 Diphosphate + 7-Cyano-7-carbaguanine (R09978, EC 6.3.4.20). Catalysed by 7-cyano-7-deazaguanine synthase: queC (Q1W70_00175), queC (Q1W70_16550).
(8) 7-Cyano-7-carbaguanine => 7-Aminomethyl-7-carbaguanine. 7-Aminomethyl-7-carbaguanine + 2 NADP+ <=> 7-Cyano-7-carbaguanine + 2 NADPH + 2 H+ (R07605, EC 1.7.1.13). Catalysed by 7-cyano-7-deazaguanine reductase: queF (Q1W70_19550).

[Reaction sequence 3]
(1) GTP => (8S)-3',8-Cyclo-7,8-dihydroguanosine 5'-triphosphate. GTP + S-Adenosyl-L-methionine + Reduced acceptor <=> (8S)-3',8-Cyclo-7,8-dihydroguanosine 5'-triphosphate + 5'-Deoxyadenosine + L-Methionine + Acceptor (R09394, EC 4.1.99.22). Catalysed by GTP 3',8-cyclase: Q1W70_02145.
(2) (8S)-3',8-Cyclo-7,8-dihydroguanosine 5'-triphosphate => Precursor Z. (8S)-3',8-Cyclo-7,8-dihydroguanosine 5'-triphosphate + H2O <=> Precursor Z + Diphosphate (R11372, EC 4.6.1.17). Catalysed by cyclic pyranopterin monophosphate synthase: moaC (Q1W70_05450).
(3) Precursor Z => Molybdopterin. Precursor Z + 2 Thiocarboxy-[sulfur-carrier protein] <=> Molybdopterin + 2 Sulfur-carrier protein (R09395, EC 2.8.1.12). Catalysed by molybdopterin synthase catalytic subunit: moaE (Q1W70_05440).
(4) Molybdopterin => Adenylated molybdopterin. ATP + Molybdopterin <=> Diphosphate + Adenylated molybdopterin (R09726, EC 2.7.7.75). Catalysed by molybdopterin adenylyltransferase: moaB (Q1W70_18400).
(5) Adenylated molybdopterin => Molybdoenzyme molybdenum cofactor. Adenylated molybdopterin + Molybdate <=> Molybdoenzyme molybdenum cofactor + AMP + H2O (R09735, EC 2.10.1.1). Catalysed by molybdopterin molybdotransferase: Q1W70_18405.

[Further reactions]
- GTP => 2,5-Diamino-6-(5-phospho-D-ribosylamino)pyrimidin-4(3H)-one. GTP + 4 H2O <=> Formate + 2,5-Diamino-6-(5-phospho-D-ribosylamino)pyrimidin-4(3H)-one + 2 Orthophosphate (R00425, EC 3.5.4.25). Catalysed by GTP cyclohydrolase II: ribA (Q1W70_13465); 3,4-dihydroxy 2-butanone 4-phosphate synthase / GTP cyclohydrolase II: ribBA (Q1W70_13435).
- 7,8-Dihydroneopterin 3'-triphosphate => 6-Pyruvoyltetrahydropterin. 7,8-Dihydroneopterin 3'-triphosphate <=> 6-Pyruvoyltetrahydropterin + Triphosphate (R04286, EC 4.2.3.12). Catalysed by 6-pyruvoyltetrahydropterin/6-carboxytetrahydropterin synthase: queD.
- 7,8-Dihydroneopterin 3'-triphosphate <=> 7,8-Dihydromonapterin 3'-triphosphate (R11082, EC 5.1.99.7). Catalysed by D-erythro-7,8-dihydroneopterin triphosphate epimerase: folX (Q1W70_05785).
- 7,8-Dihydroneopterin => 7,8-Dihydroxanthopterin. 7,8-Dihydroneopterin + Oxygen <=> 7,8-Dihydroxanthopterin + Formate + Glycolaldehyde (R11037, EC 1.13.11.81). Catalysed by 7,8-dihydroneopterin aldolase/epimerase/oxygenase: folB.
- 7,8-Dihydroneopterin <=> 7,8-Dihydromonapterin (R11073, EC 5.1.99.8). Catalysed by 7,8-dihydroneopterin aldolase/epimerase/oxygenase: folB.
- 7,8-Dihydromonapterin => 5,6,7,8-Tetrahydromonapterin. 5,6,7,8-Tetrahydromonapterin + NADP+ <=> 7,8-Dihydromonapterin + NADPH + H+ (R11019, EC 1.5.1.50). Catalysed by dihydromonapterin reductase / dihydrofolate reductase: folM.
- Dihydrofolate <=> Folate. Dihydrofolate + NAD+ <=> Folate + NADH + H+ (R02235, EC 1.5.1.3). Catalysed by dihydrofolate reductase: Q1W70_11750.
- Folate => Tetrahydrofolate. Tetrahydrofolate + 2 NAD+ <=> Folate + 2 NADH + 2 H+ (R00937, EC 1.5.1.3). Catalysed by dihydrofolate reductase: Q1W70_11750.
- Tetrahydrofolate <=> THF-L-glutamate. ATP + Tetrahydrofolate + L-Glutamate <=> ADP + Orthophosphate + THF-L-glutamate (R00942, EC 6.3.2.17). Catalysed by dihydrofolate synthase / folylpolyglutamate synthase: folC.
- Folate => Tetrahydrofolate. Tetrahydrofolate + 2 NADP+ <=> Folate + 2 NADPH + 2 H+ (R00940, EC 1.5.1.3). Catalysed by dihydrofolate reductase: Q1W70_11750.
- Dihydrofolate <=> Folate. Dihydrofolate + NADP+ <=> Folate + NADPH + H+ (R02236, EC 1.5.1.3). Catalysed by dihydrofolate reductase: Q1W70_11750.
- Tetrahydrobiopterin => 4a-Hydroxytetrahydrobiopterin. L-Phenylalanine + Tetrahydrobiopterin + Oxygen <=> L-Tyrosine + 4a-Hydroxytetrahydrobiopterin (R07211, EC 1.14.16.1). Catalysed by phenylalanine-4-hydroxylase: phhA (Q1W70_03055).
- 4a-Hydroxytetrahydrobiopterin => Dihydrobiopterin. 4a-Hydroxytetrahydrobiopterin <=> Dihydrobiopterin + H2O (R04734, EC 4.2.1.96). Catalysed by 4a-hydroxytetrahydrobiopterin dehydratase: Q1W70_03060.
- 7,8-Dihydrobiopterin => Tetrahydrobiopterin. Tetrahydrobiopterin + NADP+ <=> 7,8-Dihydrobiopterin + NADPH + H+ (R11765, EC 1.5.1.3). Catalysed by dihydrofolate reductase: Q1W70_11750.
- Molybdoenzyme molybdenum cofactor => Guanylyl molybdenum cofactor. Molybdoenzyme molybdenum cofactor + GTP <=> Guanylyl molybdenum cofactor + Diphosphate (R11581, EC 2.7.7.77). Catalysed by molybdenum cofactor guanylyltransferase: mobA (Q1W70_18395).
- Molybdoenzyme molybdenum cofactor => Cytidylyl molybdenum cofactor. Molybdoenzyme molybdenum cofactor + CTP <=> Cytidylyl molybdenum cofactor + Diphosphate (R11582, EC 2.7.7.76). Catalysed by molybdenum cofactor cytidylyltransferase: Q1W70_02245.
- Chorismate => 4-Amino-4-deoxychorismate. Chorismate + L-Glutamine <=> 4-Amino-4-deoxychorismate + L-Glutamate (R01716, EC 2.6.1.85). Catalysed by para-aminobenzoate synthetase component I: pabB (Q1W70_19000).
- 4-Amino-4-deoxychorismate => 4-Aminobenzoate. 4-Amino-4-deoxychorismate <=> 4-Aminobenzoate + Pyruvate (R05553, EC 4.1.3.38). Catalysed by 4-amino-4-deoxychorismate lyase: pabC (Q1W70_02180).
- THF-polyglutamate <=> THF-polyglutamate. ATP + THF-polyglutamate(n) + L-Glutamate <=> ADP + Orthophosphate + THF-polyglutamate(n+1) (R04241, EC 6.3.2.17). Catalysed by dihydrofolate synthase / folylpolyglutamate synthase: folC.

[Other genes on the map]
- [EC:3.1.3.1]

[Compounds on the reference map, across all species]
GTP; Tetrahydrofolate; 5-Phospho-alpha-D-ribose 1-diphosphate; 4-Hydroxybenzoate; Chorismate; Glycolaldehyde; Dihydrobiopterin; Tetrahydrobiopterin; Dihydrofolate; Folate; 4-Aminobenzoate; Sepiapterin; Dihydropteroate; 5,6,7,8-Tetrahydromethanopterin; 6-(Hydroxymethyl)-7,8-dihydropterin; 2,5-Diamino-6-(5-phospho-D-ribosylamino)pyrimidin-4(3H)-one; Pyrimidodiazepine; 7,8-Dihydrobiopterin; THF-polyglutamate; 6-Pyruvoyltetrahydropterin; 6-Lactoyl-5,6,7,8-tetrahydropterin; 6-Hydroxymethyl-7,8-dihydropterin diphosphate; 7,8-Dihydroneopterin; 7,8-Dihydroneopterin 3'-triphosphate; Formamidopyrimidine nucleoside triphosphate; 2,5-Diaminopyrimidine nucleoside triphosphate; Molybdopterin; Dihydroneopterin phosphate; Neopterin; 7,8-Dihydromethanopterin; 2,5-Diamino-6-(5'-triphosphoryl-3',4'-trihydroxy-2'-oxopentyl)-amino-4-oxopyrimidine; Biopterin; THF-L-glutamate; 4-Amino-4-deoxychorismate; 4a-Hydroxytetrahydrobiopterin; 7-Cyano-7-carbaguanine; 7-Aminomethyl-7-carbaguanine; Molybdoenzyme molybdenum cofactor; Precursor Z; Tetrahydrosarcinapterin; Adenylated molybdopterin; Guanylyl molybdenum cofactor; 6-Carboxy-5,6,7,8-tetrahydropterin; 7-Carboxy-7-carbaguanine; L-threo-Tetrahydrobiopterin; 4-(beta-D-Ribofuranosyl)aniline 5'-phosphate; N-[(7,8-Dihydropterin-6-yl)methyl]-4-(beta-D-ribofuranosyl)aniline 5'-phosphate; 7,8-Dihydroneopterin 2'-phosphate; 7,8-Dihydroneopterin 2',3'-cyclic phosphate; 5,6,7,8-Tetrahydromonapterin; 7,8-Dihydromonapterin; 7,8-Dihydroxanthopterin; 7,8-Dihydromonapterin 3'-triphosphate; 4-(beta-D-Ribofuranosyl)phenol 5'-phosphate; (8S)-3',8-Cyclo-7,8-dihydroguanosine 5'-triphosphate; Cytidylyl molybdenum cofactor; Thio-molybdenum cofactor; 6-(1'-Hydroxy-2'-oxopropyl)-tetrahydropterin

The pathway described above: Folate biosynthesis - Pseudomonas kielensis
KEGG pathway pkj00790
Class: Metabolism > Metabolism of cofactors and vitamins

[Modules complete in this genome]
- Tetrahydrofolate biosynthesis, GTP => THF (M00126)
- Molybdenum cofactor biosynthesis, GTP => molybdenum cofactor (M00880)
- PreQ1 biosynthesis, GTP => 7-Aminomethyl-7-deazaguanine (M00988)

[Related pathways]
- Purine metabolism; Benzoate degradation; Phenylalanine, tyrosine and tryptophan biosynthesis; One carbon pool by folate; Methane metabolism
